Purine biosynthesis in Polymorphum gilvum SL003B-26A1

Genome GCF_000192745.1 (Alphaproteobacteria); 16 of 20 orthologous groups present.

- PurF, Glutamine phosphoribosylpyrophosphate amidotransferase (COG0034; EC 2.4.2.14): SL003B_RS12180 (WP_013653154.1, 490 aa)
- PurN, Folate-dependent phosphoribosylglycinamide formyltransferase (COG0299; EC 2.1.2.2): SL003B_RS12040 (WP_013653124.1, 218 aa)
- PurU, Formyltetrahydrofolate hydrolase (COG0788; EC 3.5.1.10): SL003B_RS02985 (WP_013651347.1, 285 aa)
- PurL1, Phosphoribosylformylglycinamidine (FGAM) synthase, synthetase domain (COG0046; EC 6.3.5.3): SL003B_RS07945 (WP_013652321.1, 732 aa)
- PurL2, Phosphoribosylformylglycinamidine (FGAM) synthase, glutamine amidotransferase domain (COG0047; EC 6.3.5.3): SL003B_RS07965 (WP_013652325.1, 223 aa)
- PurS, Phosphoribosylformylglycinamidine (FGAM) synthase, PurS subunit (COG1828; EC 6.3.5.3): SL003B_RS07975 (WP_013652326.1, 79 aa)
- PurM, Phosphoribosylaminoimidazole (AIR) synthetase (COG0150; EC 6.3.3.1): SL003B_RS12035 (WP_013653123.1, 358 aa)
- PurK, Phosphoribosylaminoimidazole carboxylase (NCAIR synthetase) (COG0026; EC 6.3.4.18): SL003B_RS04475 (WP_013651630.1, 364 aa)
- PurE, Phosphoribosylcarboxyaminoimidazole (NCAIR) mutase (COG0041; EC 5.4.99.18): SL003B_RS04480 (WP_013651631.1, 165 aa)
- PurC, Phosphoribosylaminoimidazole-succinocarboxamide (SAICAR) synthase (COG0152; EC 6.3.2.6): SL003B_RS07980 (WP_013652327.1, 254 aa)
- PurB, Adenylosuccinate lyase (COG0015; EC 4.3.2.2): SL003B_RS08010 (WP_013652333.1, 442 aa), SL003B_RS13715 (WP_013653458.1, 446 aa)
- PurH, Phosphoribosylaminoimidazolecarboxamide formyltransferase (AICAR transformylase) (COG0138; EC 2.1.2.3): SL003B_RS00755 (WP_013650911.1, 538 aa)
- PurA, Adenylosuccinate synthase (COG0104; EC 6.3.4.4): SL003B_RS04720 (WP_013651681.1, 429 aa)
- GuaB, IMP dehydrogenase/GMP reductase (COG0516; EC 1.1.1.205): SL003B_RS12285 (WP_041375518.1, 500 aa)
- GuaA1, GMP synthase, glutamine amidotransferase domain (COG0518; EC 6.3.5.2): SL003B_RS02015 (WP_013651163.1, 251 aa), SL003B_RS12265 (WP_013653170.1, 515 aa), SL003B_RS17575 (WP_013654216.1, 234 aa)
- GuaA2, GMP synthase, PP-ATPase domain/subunit (COG0519; EC 6.3.5.2): SL003B_RS12265 (WP_013653170.1, 515 aa)
Not found in this genome: PurD (COG0151), PurT (COG0027), PurP (COG1759), PurO (COG3363)
